Organism: Secundilactobacillus similis DSM 23365 = JCM 2765. Proteins placed by automatic annotation (unreviewed entries).

Sub-pathway: AMP from IMP
Step 1 of 2: adenylosuccinate synthase (EC 6.3.4.4). Genes: purA (FD14_GL003177, A0A0R2FLG3)
  IMP + L-aspartate + GTP = N(6)-(1,2-dicarboxyethyl)-AMP + GDP + phosphate + 2 H(+) [RHEA:15753]
Step 2 of 2: adenylosuccinate lyase (EC 4.3.2.2). Genes: FD14_GL003178 (A0A0R2FCA2)
  (2S)-2-[5-amino-1-(5-phospho-beta-D-ribosyl)imidazole-4-carboxamido]succinate = 5-amino-1-(5-phospho-beta-D-ribosyl)imidazole-4-carboxamide + fumarate [RHEA:23920]
  N(6)-(1,2-dicarboxyethyl)-AMP = fumarate + AMP [RHEA:16853]

Pathway: AMP biosynthesis via de novo pathway (purine metabolism) in Secundilactobacillus similis DSM 23365 = JCM 2765.
